Nitrotoluene degradation - Empedobacter haloabium
KEGG pathway ehb00633
Organism: Empedobacter haloabium (Prokaryotes > Bacteria > Betaproteobacteria > unclassified Telluria group)
Genes are placed on KEGG's reference pathway by orthology. The organism may not use every step.
Class: Metabolism > Xenobiotics biodegradation and metabolism

## Reactions
Trinitrotoluene => 4-Hydroxylamino-2,6-dinitrotoluene. Trinitrotoluene + 2 NADPH + 2 H+ <=> 4-Hydroxylamino-2,6-dinitrotoluene + 2 NADP+ + H2O (R08014, EC 1.-.-.-). Catalysed by nitroreductase / dihydropteridine reductase: nfsB (E7V67_012925).
Trinitrotoluene => 4-Hydroxylamino-2,6-dinitrotoluene. Trinitrotoluene + 2 NADH + 2 H+ <=> 4-Hydroxylamino-2,6-dinitrotoluene + 2 NAD+ + H2O (R08017, EC 1.-.-.-). Catalysed by nitroreductase / dihydropteridine reductase: nfsB.
Trinitrotoluene => 2-Hydroxylamino-4,6-dinitrotoluene. Trinitrotoluene + 2 NADH + 2 H+ <=> 2-Hydroxylamino-4,6-dinitrotoluene + 2 NAD+ + H2O (R08042, EC 1.-.-.-). Catalysed by nitroreductase / dihydropteridine reductase: nfsB.
2,4-Dinitrotoluene => 4-Methyl-5-nitrocatechol. 2,4-Dinitrotoluene + NADH + Oxygen + H+ <=> 4-Methyl-5-nitrocatechol + NAD+ + Nitrite (R09233, EC 1.14.12.24). Catalysed by naphthalene 1,2-dioxygenase ferredoxin reductase component: E7V67_009695.
